A KEGG organism pathway
Organism: Rhizorhabdus dicambivorans (Prokaryotes > Bacteria > Alphaproteobacteria > Rhizorhabdus)
Derived from the reference map by orthology, which does not show that the pathway is active here.

Reactions:
* 1-Hydroxymethylnaphthalene => 1-Naphthaldehyde. 1-Hydroxymethylnaphthalene + NAD+ <=> 1-Naphthaldehyde + NADH + H+ (R06917, EC 1.1.1.1). Catalysed by S-(hydroxymethyl)glutathione dehydrogenase / alcohol dehydrogenase: CMV14_04655, CMV14_10050, CMV14_22730; alcohol dehydrogenase, propanol-preferring: CMV14_05305, CMV14_08200, CMV14_24345, CMV14_24900.
* (2-Naphthyl)methanol => 2-Naphthaldehyde. (2-Naphthyl)methanol + NAD+ <=> 2-Naphthaldehyde + NADH + H+ (R06927, EC 1.1.1.1). Catalysed by S-(hydroxymethyl)glutathione dehydrogenase / alcohol dehydrogenase: CMV14_04655, CMV14_10050, CMV14_22730; alcohol dehydrogenase, propanol-preferring: CMV14_05305, CMV14_08200, CMV14_24345, CMV14_24900.

Name of this pathway: Naphthalene degradation - Rhizorhabdus dicambivorans
KEGG pathway rdi00626
Class: Metabolism > Xenobiotics biodegradation and metabolism
